Cellular respiration > oxidative phosphorylation > NADH dehydrogenase complex > non-core modules > alpha subcomplex > component NDUFA2/B8
Glycine max, MapMan bin assignment (MapMan store resource 533)

Identifier: 2.4.1.4.1.2
Parent bin: Cellular respiration > oxidative phosphorylation > NADH dehydrogenase complex > non-core modules > alpha subcomplex

Genes assigned to this bin (4):
- LOC100306515 (putative NADH-ubiquinone oxidoreductase B8 subunit)
- LOC100499948 (uncharacterized LOC100499948)
- glyma.02g198800
- glyma.06g272300
